Chorismate biosynthesis in Chryseobacterium aquaticum

Class: Metabolic intermediate biosynthesis. Proteins placed by automatic annotation (unreviewed entries).

Sub-pathway: chorismate from D-erythrose 4-phosphate and phosphoenolpyruvate
Step 3 of 7: 3-dehydroquinate dehydratase (EC 4.2.1.10). Genes: aroQ (AR438_03785, A0A0Q3HWX8)
  3-dehydroquinate = 3-dehydroshikimate + H2O [RHEA:21096]
Step 5 of 7: shikimate kinase (EC 2.7.1.71). Genes: aroK (AR438_14740, A0A0Q3HP94)
  shikimate + ATP = 3-phosphoshikimate + ADP + H(+) [RHEA:13121]
Step 6 of 7: 3-phosphoshikimate 1-carboxyvinyltransferase (EC 2.5.1.19). Genes: AR438_16485 (A0A0Q3HN59)
  3-phosphoshikimate + phosphoenolpyruvate = 5-O-(1-carboxyvinyl)-3-phosphoshikimate + phosphate [RHEA:21256]
Step 7 of 7: chorismate synthase (EC 4.2.3.5). Genes: aroC (AR438_04905, A0A0Q3HUS0)
  5-O-(1-carboxyvinyl)-3-phosphoshikimate = chorismate + phosphate [RHEA:21020]
